Glycerophospholipid metabolism in Photobacterium phosphoreum (part 1 of 2)
Subsystem of Photobacterium_phosphoreum_S20_bc16_testmultiplegenomes (TheMEMOLab/SalmonMicrobialGenomeAtlas_SMGA), a genome-scale metabolic model of Photobacterium phosphoreum. It holds 153 reactions and 33 genes.

1. diacylglycerol kinase (n-C12:0)
   1,2-Diacyl-sn-glycerol (didodecanoyl, n-C12:0) + ATP → ADP + H+ + 1,2-didodecanoyl-sn-glycerol 3-phosphate  (cytosol)
   Genes: Photobacterium_phosphoreum_S20_bc16__testmultiplegenomes.RAST.CDS.3944

2. CDP-diacylglycerol synthetase (n-C12:0), EC 2.7.7.41
   CTP + H+ + 1,2-didodecanoyl-sn-glycerol 3-phosphate → CDP-1,2-didodecanoylglycerol + Diphosphate  (cytosol)
   Genes: Photobacterium_phosphoreum_S20_bc16__testmultiplegenomes.RAST.CDS.2373

3. Phosphatidylglycerol synthase (n-C12:0), EC 2.7.8.5
   CDP-1,2-didodecanoylglycerol + Glycerol 3-phosphate → CMP + H+ + Phosphatidylglycerophosphate (didodecanoyl, n-C12:0)  (cytosol)
   Genes: Photobacterium_phosphoreum_S20_bc16__testmultiplegenomes.RAST.CDS.3002

4. phosphatidylglycerol phosphate phosphatase (n-C14:0), EC 3.1.3.27
   H2O + Phosphatidylglycerophosphate (didodecanoyl, n-C12:0) → Phosphatidylglycerol (didodecanoyl, n-C12:0) + phosphate  (cytosol)
   Genes: Photobacterium_phosphoreum_S20_bc16__testmultiplegenomes.RAST.CDS.1134 or Photobacterium_phosphoreum_S20_bc16__testmultiplegenomes.RAST.CDS.374

5. Phosphatidylserine syntase (n-C12:0), EC 2.7.8.8
   CDP-1,2-didodecanoylglycerol + L-serine → CMP + H+ + phosphatidylserine (didodecanoyl, n-C12:0)  (cytosol)
   Genes: Photobacterium_phosphoreum_S20_bc16__testmultiplegenomes.RAST.CDS.1635

6. Phosphatidylserine decarboxylase (n-C12:0), EC 4.1.1.65
   H+ + phosphatidylserine (didodecanoyl, n-C12:0) → CO2 + phosphatidylethanolamine (didodecanoyl, n-C12:0)  (cytosol)
   Genes: Photobacterium_phosphoreum_S20_bc16__testmultiplegenomes.RAST.CDS.207 or Photobacterium_phosphoreum_S20_bc16__testmultiplegenomes.RAST.CDS.456 or Photobacterium_phosphoreum_S20_bc16__testmultiplegenomes.RAST.CDS.1561

7. diacylglycerol kinase (n-C14:0)
   1,2-Diacyl-sn-glycerol (ditetradecanoyl, n-C14:0) + ATP → ADP + H+ + 1,2-ditetradecanoyl-sn-glycerol 3-phosphate  (cytosol)
   Genes: Photobacterium_phosphoreum_S20_bc16__testmultiplegenomes.RAST.CDS.3944

8. CDP-diacylglycerol synthetase (n-C14:0), EC 2.7.7.41
   CTP + H+ + 1,2-ditetradecanoyl-sn-glycerol 3-phosphate → CDP-1,2-ditetradecanoylglycerol + Diphosphate  (cytosol)
   Genes: Photobacterium_phosphoreum_S20_bc16__testmultiplegenomes.RAST.CDS.2373

9. Phosphatidylglycerol synthase (n-C14:0)
   CDP-1,2-ditetradecanoylglycerol + Glycerol 3-phosphate → CMP + H+ + Phosphatidylglycerophosphate (ditetradecanoyl, n-C14:0)  (cytosol)
   Genes: Photobacterium_phosphoreum_S20_bc16__testmultiplegenomes.RAST.CDS.3002

10. phosphatidylglycerol phosphate phosphatase (n-C14:0)
   H2O + Phosphatidylglycerophosphate (ditetradecanoyl, n-C14:0) → Phosphatidylglycerol (ditetradecanoyl, n-C14:0) + phosphate  (cytosol)
   Genes: Photobacterium_phosphoreum_S20_bc16__testmultiplegenomes.RAST.CDS.1134 or Photobacterium_phosphoreum_S20_bc16__testmultiplegenomes.RAST.CDS.374

11. Phosphatidylserine syntase (n-C14:0)
   CDP-1,2-ditetradecanoylglycerol + L-serine → CMP + H+ + phosphatidylserine (ditetradecanoyl, n-C14:0)  (cytosol)
   Genes: Photobacterium_phosphoreum_S20_bc16__testmultiplegenomes.RAST.CDS.1635

12. Phosphatidylserine decarboxylase (n-C14:0)
   H+ + phosphatidylserine (ditetradecanoyl, n-C14:0) → CO2 + phosphatidylethanolamine (ditetradecanoyl, n-C14:0)  (cytosol)
   Genes: Photobacterium_phosphoreum_S20_bc16__testmultiplegenomes.RAST.CDS.1561 or Photobacterium_phosphoreum_S20_bc16__testmultiplegenomes.RAST.CDS.456 or Photobacterium_phosphoreum_S20_bc16__testmultiplegenomes.RAST.CDS.207

13. diacylglycerol kinase (n-C14:1)
   1,2-Diacyl-sn-glycerol (ditetradec-7-enoyl, n-C14:1) + ATP → ADP + H+ + 1,2-ditetradec-7-enoyl-sn-glycerol 3-phosphate  (cytosol)
   Genes: Photobacterium_phosphoreum_S20_bc16__testmultiplegenomes.RAST.CDS.3944

14. CDP-diacylglycerol synthetase (n-C14:1), EC 2.7.7.41
   CTP + H+ + 1,2-ditetradec-7-enoyl-sn-glycerol 3-phosphate → CDP-1,2-ditetradec-7-enoylglycerol + Diphosphate  (cytosol)
   Genes: Photobacterium_phosphoreum_S20_bc16__testmultiplegenomes.RAST.CDS.2373

15. Phosphatidylglycerol synthase (n-C14:1)
   CDP-1,2-ditetradec-7-enoylglycerol + Glycerol 3-phosphate → CMP + H+ + Phosphatidylglycerophosphate (ditetradec-7-enoyl, n-C14:1)  (cytosol)
   Genes: Photobacterium_phosphoreum_S20_bc16__testmultiplegenomes.RAST.CDS.3002

16. phosphatidylglycerol phosphate phosphatase (n-C14:1)
   H2O + Phosphatidylglycerophosphate (ditetradec-7-enoyl, n-C14:1) → Phosphatidylglycerol (ditetradec-7-enoyl, n-C14:1) + phosphate  (cytosol)
   Genes: Photobacterium_phosphoreum_S20_bc16__testmultiplegenomes.RAST.CDS.1134 or Photobacterium_phosphoreum_S20_bc16__testmultiplegenomes.RAST.CDS.374

17. Phosphatidylserine syntase (n-C14:1)
   CDP-1,2-ditetradec-7-enoylglycerol + L-serine → CMP + H+ + phosphatidylserine (ditetradec-7-enoyl, n-C14:1)  (cytosol)
   Genes: Photobacterium_phosphoreum_S20_bc16__testmultiplegenomes.RAST.CDS.1635

18. Phosphatidylserine decarboxylase (n-C14:1)
   H+ + phosphatidylserine (ditetradec-7-enoyl, n-C14:1) → CO2 + phosphatidylethanolamine (ditetradec-7-enoyl, n-C14:1)  (cytosol)
   Genes: Photobacterium_phosphoreum_S20_bc16__testmultiplegenomes.RAST.CDS.456 or Photobacterium_phosphoreum_S20_bc16__testmultiplegenomes.RAST.CDS.1561 or Photobacterium_phosphoreum_S20_bc16__testmultiplegenomes.RAST.CDS.207

19. diacylglycerol kinase (n-C16:0), EC 2.7.1.107
   1,2-Diacyl-sn-glycerol (dihexadecanoyl, n-C16:0) + ATP → ADP + H+ + 1,2-dihexadecanoyl-sn-glycerol 3-phosphate  (cytosol)
   Genes: Photobacterium_phosphoreum_S20_bc16__testmultiplegenomes.RAST.CDS.3944

20. CDP-diacylglycerol synthetase (n-C16:0), EC 2.7.7.41
   CTP + H+ + 1,2-dihexadecanoyl-sn-glycerol 3-phosphate → CDP-1,2-dihexadecanoylglycerol + Diphosphate  (cytosol)
   Genes: Photobacterium_phosphoreum_S20_bc16__testmultiplegenomes.RAST.CDS.2373

21. Phosphatidylglycerol synthase (n-C16:0), EC 2.7.8.5
   CDP-1,2-dihexadecanoylglycerol + Glycerol 3-phosphate → CMP + H+ + Phosphatidylglycerophosphate (dihexadecanoyl, n-C16:0)  (cytosol)
   Genes: Photobacterium_phosphoreum_S20_bc16__testmultiplegenomes.RAST.CDS.3002

22. phosphatidylglycerol phosphate phosphatase (n-C16:0), EC 3.1.3.27
   H2O + Phosphatidylglycerophosphate (dihexadecanoyl, n-C16:0) → Phosphatidylglycerol (dihexadecanoyl, n-C16:0) + phosphate  (cytosol)
   Genes: Photobacterium_phosphoreum_S20_bc16__testmultiplegenomes.RAST.CDS.1134 or Photobacterium_phosphoreum_S20_bc16__testmultiplegenomes.RAST.CDS.374

23. Phosphatidylserine syntase (n-C16:0), EC 2.7.8.8
   CDP-1,2-dihexadecanoylglycerol + L-serine → CMP + H+ + phosphatidylserine (dihexadecanoyl, n-C16:0)  (cytosol)
   Genes: Photobacterium_phosphoreum_S20_bc16__testmultiplegenomes.RAST.CDS.1635

24. Phosphatidylserine decarboxylase (n-C16:0), EC 4.1.1.65
   H+ + phosphatidylserine (dihexadecanoyl, n-C16:0) → CO2 + phosphatidylethanolamine (dihexadecanoyl, n-C16:0)  (cytosol)
   Genes: Photobacterium_phosphoreum_S20_bc16__testmultiplegenomes.RAST.CDS.207 or Photobacterium_phosphoreum_S20_bc16__testmultiplegenomes.RAST.CDS.456 or Photobacterium_phosphoreum_S20_bc16__testmultiplegenomes.RAST.CDS.1561

25. diacylglycerol kinase (n-C16:1)
   1,2-Diacyl-sn-glycerol (dihexadec-9-enoyl, n-C16:1) + ATP → ADP + H+ + 1,2-dihexadec-9-enoyl-sn-glycerol 3-phosphate  (cytosol)
   Genes: Photobacterium_phosphoreum_S20_bc16__testmultiplegenomes.RAST.CDS.3944

26. CDP-diacylglycerol synthetase (n-C16:1), EC 2.7.7.41
   CTP + H+ + 1,2-dihexadec-9-enoyl-sn-glycerol 3-phosphate → CDP-1,2-dihexadec-9-enoylglycerol + Diphosphate  (cytosol)
   Genes: Photobacterium_phosphoreum_S20_bc16__testmultiplegenomes.RAST.CDS.2373

27. Phosphatidylglycerol synthase (n-C16:1), EC 2.7.8.5
   CDP-1,2-dihexadec-9-enoylglycerol + Glycerol 3-phosphate → CMP + H+ + Phosphatidylglycerophosphate (dihexadec-9-enoyl, n-C16:1)  (cytosol)
   Genes: Photobacterium_phosphoreum_S20_bc16__testmultiplegenomes.RAST.CDS.3002

28. phosphatidylglycerol phosphate phosphatase (n-C16:1), EC 3.1.3.27
   H2O + Phosphatidylglycerophosphate (dihexadec-9-enoyl, n-C16:1) → Phosphatidylglycerol (dihexadec-9-enoyl, n-C16:1) + phosphate  (cytosol)
   Genes: Photobacterium_phosphoreum_S20_bc16__testmultiplegenomes.RAST.CDS.1134 or Photobacterium_phosphoreum_S20_bc16__testmultiplegenomes.RAST.CDS.374

29. Phosphatidylserine syntase (n-C16:1), EC 2.7.8.8
   CDP-1,2-dihexadec-9-enoylglycerol + L-serine → CMP + H+ + phosphatidylserine (dihexadec-9-enoyl, n-C16:1)  (cytosol)
   Genes: Photobacterium_phosphoreum_S20_bc16__testmultiplegenomes.RAST.CDS.1635

30. Phosphatidylserine decarboxylase (n-C16:1), EC 4.1.1.65
   H+ + phosphatidylserine (dihexadec-9-enoyl, n-C16:1) → CO2 + phosphatidylethanolamine (dihexadec-9enoyl, n-C16:1)  (cytosol)
   Genes: Photobacterium_phosphoreum_S20_bc16__testmultiplegenomes.RAST.CDS.207 or Photobacterium_phosphoreum_S20_bc16__testmultiplegenomes.RAST.CDS.456 or Photobacterium_phosphoreum_S20_bc16__testmultiplegenomes.RAST.CDS.1561

31. diacylglycerol kinase (n-C18:0)
   1,2-Diacyl-sn-glycerol (dioctadecanoyl, n-C18:0) + ATP → ADP + H+ + 1,2-dioctadecanoyl-sn-glycerol 3-phosphate  (cytosol)
   Genes: Photobacterium_phosphoreum_S20_bc16__testmultiplegenomes.RAST.CDS.3944

32. CDP-diacylglycerol synthetase (n-C18:0), EC 2.7.7.41
   CTP + H+ + 1,2-dioctadecanoyl-sn-glycerol 3-phosphate → CDP-1,2-dioctadecanoylglycerol + Diphosphate  (cytosol)
   Genes: Photobacterium_phosphoreum_S20_bc16__testmultiplegenomes.RAST.CDS.2373

33. Phosphatidylglycerol synthase (n-C18:0), EC 2.7.8.5
   CDP-1,2-dioctadecanoylglycerol + Glycerol 3-phosphate → CMP + H+ + Phosphatidylglycerophosphate (dioctadecanoyl, n-C18:0)  (cytosol)
   Genes: Photobacterium_phosphoreum_S20_bc16__testmultiplegenomes.RAST.CDS.3002

34. phosphatidylglycerol phosphate phosphatase (n-C18:0), EC 3.1.3.27
   H2O + Phosphatidylglycerophosphate (dioctadecanoyl, n-C18:0) → Phosphatidylglycerol (dioctadecanoyl, n-C18:0) + phosphate  (cytosol)
   Genes: Photobacterium_phosphoreum_S20_bc16__testmultiplegenomes.RAST.CDS.1134 or Photobacterium_phosphoreum_S20_bc16__testmultiplegenomes.RAST.CDS.374

35. stearoyl-cardiolipin synthase
   2 Phosphatidylglycerol (dioctadecanoyl, n-C18:0) ⇌ cardiolipin (tetraoctadecanoyl, n-C18:0) + Glycerol  (cytosol)

36. Glycerol dehydrogenase, EC 1.1.1.6
   Glycerol + NAD+ → glycerone + H+ + NADH  (cytosol)
   Genes: Photobacterium_phosphoreum_S20_bc16__testmultiplegenomes.RAST.CDS.796 or Photobacterium_phosphoreum_S20_bc16__testmultiplegenomes.RAST.CDS.1286

37. Glycerol Kinase, EC 2.7.1.30
   ATP + Glycerol → ADP + Glycerol 3-phosphate + H+  (cytosol)
   Genes: Photobacterium_phosphoreum_S20_bc16__testmultiplegenomes.RAST.CDS.1976

38. glycerol-3-phosphate acyltransferase (C12:0), EC 2.3.1.15
   Dodecanoyl-ACP (n-C12:0ACP) + Glycerol 3-phosphate → 1-acyl-sn-glycerol 3-phosphate(2-) + acyl carrier protein  (cytosol)
   Genes: Photobacterium_phosphoreum_S20_bc16__testmultiplegenomes.RAST.CDS.1897 or (Photobacterium_phosphoreum_S20_bc16__testmultiplegenomes.RAST.CDS.2779 or Photobacterium_phosphoreum_S20_bc16__testmultiplegenomes.RAST.CDS.3816 or Photobacterium_phosphoreum_S20_bc16__testmultiplegenomes.RAST.CDS.3817)

39. Lysophospholipase L1 (2-acylglycerophosphotidate, n-C12:0)
   1-acyl-sn-glycerol 3-phosphate(2-) + H2O → laurate + Glycerol 3-phosphate + H+  (cytosol)
   Genes: Photobacterium_phosphoreum_S20_bc16__testmultiplegenomes.RAST.CDS.1870 or Photobacterium_phosphoreum_S20_bc16__testmultiplegenomes.RAST.CDS.3597 or Photobacterium_phosphoreum_S20_bc16__testmultiplegenomes.RAST.CDS.3598

40. glycerol-3-phosphate acyltransferase (C14:0), EC 2.3.1.15
   Glycerol 3-phosphate + Myristoyl-ACP (n-C14:0ACP) → 1-tetradecanoyl-sn-glycerol 3-phosphate + acyl carrier protein  (cytosol)
   Genes: Photobacterium_phosphoreum_S20_bc16__testmultiplegenomes.RAST.CDS.1897

41. 1-tetradecanoyl-sn-glycerol 3-phosphate O-acyltransferase (n-C14:0), EC 2.3.1.51
   1-tetradecanoyl-sn-glycerol 3-phosphate + Myristoyl-ACP (n-C14:0ACP) → acyl carrier protein + 1,2-ditetradecanoyl-sn-glycerol 3-phosphate  (cytosol)
   Genes: Photobacterium_phosphoreum_S20_bc16__testmultiplegenomes.RAST.CDS.1429 or Photobacterium_phosphoreum_S20_bc16__testmultiplegenomes.RAST.CDS.1428

42. hexadecanoyl-ACP[acyl-carrier-protein] transferase
   CoA + Palmitoyl-ACP (n-C16:0ACP) ⇌ acyl carrier protein + Palmitoyl-CoA (n-C16:0CoA)  (cytosol)
   Genes: Photobacterium_phosphoreum_S20_bc16__testmultiplegenomes.RAST.CDS.2777

43. stearyl-ACP[acyl-carrier-protein] transferase
   CoA + Octadecanoyl-ACP (n-C18:0ACP) ⇌ acyl carrier protein + Stearoyl-CoA (n-C18:0CoA)  (cytosol)
   Genes: Photobacterium_phosphoreum_S20_bc16__testmultiplegenomes.RAST.CDS.2777

44. tetradecanoyl-ACP[acyl-carrier-protein] transferase
   CoA + Myristoyl-ACP (n-C14:0ACP) ⇌ acyl carrier protein + Tetradecanoyl-CoA (n-C14:0CoA)  (cytosol)
   Genes: Photobacterium_phosphoreum_S20_bc16__testmultiplegenomes.RAST.CDS.2777

45. Lysophospholipase L1 (2-acylglycerophosphotidate, n-C14:0)
   1-tetradecanoyl-sn-glycerol 3-phosphate + H2O → Glycerol 3-phosphate + H+ + tetradecanoate (n-C14:0)  (cytosol)
   Genes: Photobacterium_phosphoreum_S20_bc16__testmultiplegenomes.RAST.CDS.3598 or Photobacterium_phosphoreum_S20_bc16__testmultiplegenomes.RAST.CDS.3597 or Photobacterium_phosphoreum_S20_bc16__testmultiplegenomes.RAST.CDS.1870

46. glycerol-3-phosphate acyltransferase (C14:1), EC 2.3.1.15
   Glycerol 3-phosphate + cis-tetradec-7-enoyl-[acyl-carrier protein] (n-C14:1) → 1-tetradec-7-enoyl-sn-glycerol 3-phosphate + acyl carrier protein  (cytosol)
   Genes: Photobacterium_phosphoreum_S20_bc16__testmultiplegenomes.RAST.CDS.1897 or (Photobacterium_phosphoreum_S20_bc16__testmultiplegenomes.RAST.CDS.3817 or Photobacterium_phosphoreum_S20_bc16__testmultiplegenomes.RAST.CDS.3816 or Photobacterium_phosphoreum_S20_bc16__testmultiplegenomes.RAST.CDS.2779)

47. Lysophospholipase L1 (2-acylglycerophosphotidate, n-C14:1)
   1-tetradec-7-enoyl-sn-glycerol 3-phosphate + H2O → Glycerol 3-phosphate + H+ + tetradecenoate (n-C14:1)  (cytosol)
   Genes: Photobacterium_phosphoreum_S20_bc16__testmultiplegenomes.RAST.CDS.3598 or Photobacterium_phosphoreum_S20_bc16__testmultiplegenomes.RAST.CDS.1870 or Photobacterium_phosphoreum_S20_bc16__testmultiplegenomes.RAST.CDS.3597

48. glycerol-3-phosphate acyltransferase (C16:0), EC 2.3.1.15
   Glycerol 3-phosphate + Palmitoyl-ACP (n-C16:0ACP) → 1-hexadecanoyl-sn-glycerol 3-phosphate + acyl carrier protein  (cytosol)
   Genes: Photobacterium_phosphoreum_S20_bc16__testmultiplegenomes.RAST.CDS.1897 or (Photobacterium_phosphoreum_S20_bc16__testmultiplegenomes.RAST.CDS.2779 or Photobacterium_phosphoreum_S20_bc16__testmultiplegenomes.RAST.CDS.3816 or Photobacterium_phosphoreum_S20_bc16__testmultiplegenomes.RAST.CDS.3817)

49. Lysophospholipase L1 (2-acylglycerophosphotidate, n-C16:0)
   1-hexadecanoyl-sn-glycerol 3-phosphate + H2O → Glycerol 3-phosphate + H+ + Hexadecanoate (n-C16:0)  (cytosol)
   Genes: Photobacterium_phosphoreum_S20_bc16__testmultiplegenomes.RAST.CDS.3597 or Photobacterium_phosphoreum_S20_bc16__testmultiplegenomes.RAST.CDS.1870 or Photobacterium_phosphoreum_S20_bc16__testmultiplegenomes.RAST.CDS.3598

50. glycerol-3-phosphate acyltransferase (C16:1), EC 2.3.1.15
   Glycerol 3-phosphate + cis-hexadec-9-enoyl-[acyl-carrier protein] (n-C16:1) → 1-hexadec-9-enoyl-sn-glycerol 3-phosphate + acyl carrier protein  (cytosol)
   Genes: Photobacterium_phosphoreum_S20_bc16__testmultiplegenomes.RAST.CDS.1897

51. Lysophospholipase L1 (2-acylglycerophosphotidate, n-C16:1)
   1-hexadec-9-enoyl-sn-glycerol 3-phosphate + H2O → Glycerol 3-phosphate + H+ + Hexadecenoate (n-C16:1)  (cytosol)
   Genes: Photobacterium_phosphoreum_S20_bc16__testmultiplegenomes.RAST.CDS.3598 or Photobacterium_phosphoreum_S20_bc16__testmultiplegenomes.RAST.CDS.1870 or Photobacterium_phosphoreum_S20_bc16__testmultiplegenomes.RAST.CDS.3597

52. glycerol-3-phosphate acyltransferase (C18:0), EC 2.3.1.15
   Glycerol 3-phosphate + Octadecanoyl-ACP (n-C18:0ACP) → 1-octadecanoyl-sn-glycerol 3-phosphate + acyl carrier protein  (cytosol)
   Genes: Photobacterium_phosphoreum_S20_bc16__testmultiplegenomes.RAST.CDS.1897

53. 1-octadecanoyl-sn-glycerol 3-phosphate O-acyltransferase (n-C18:0), EC 2.3.1.51
   1-octadecanoyl-sn-glycerol 3-phosphate + Octadecanoyl-ACP (n-C18:0ACP) → acyl carrier protein + 1,2-dioctadecanoyl-sn-glycerol 3-phosphate  (cytosol)

54. Phospholipase A1 (phosphatidate, n-C18:0)
   H2O + 1,2-dioctadecanoyl-sn-glycerol 3-phosphate → 2-octadecanoyl-sn-glycerol 3-phosphate + octadecanoate (n-C18:0)  (cytosol)
   Genes: Photobacterium_phosphoreum_S20_bc16__testmultiplegenomes.RAST.CDS.3631 or Photobacterium_phosphoreum_S20_bc16__testmultiplegenomes.RAST.CDS.2870

55. Lysophospholipase L2 (2-acylglycerophosphotidate, n-C18:0), EC 3.1.1.5
   2-octadecanoyl-sn-glycerol 3-phosphate + H2O → Glycerol 3-phosphate + 2 H+ + octadecanoate (n-C18:0)  (cytosol)
   Genes: Photobacterium_phosphoreum_S20_bc16__testmultiplegenomes.RAST.CDS.3597 or Photobacterium_phosphoreum_S20_bc16__testmultiplegenomes.RAST.CDS.1870 or Photobacterium_phosphoreum_S20_bc16__testmultiplegenomes.RAST.CDS.3598

56. glycerol-3-phosphate acyltransferase (C18:1), EC 2.3.1.15
   Glycerol 3-phosphate + cis-octadec-11-enoyl-[acyl-carrier protein] (n-C18:1) → 1-octadec-11-enoyl-sn-glycerol 3-phosphate + acyl carrier protein  (cytosol)
   Genes: Photobacterium_phosphoreum_S20_bc16__testmultiplegenomes.RAST.CDS.1897

57. 1-octadec-7-enoyl-sn-glycerol 3-phosphate O-acyltransferase (n-C18:1), EC 2.3.1.51
   1-octadec-11-enoyl-sn-glycerol 3-phosphate + cis-octadec-11-enoyl-[acyl-carrier protein] (n-C18:1) → acyl carrier protein + 1,2-dioctadec-11-enoyl-sn-glycerol 3-phosphate  (cytosol)
   Genes: Photobacterium_phosphoreum_S20_bc16__testmultiplegenomes.RAST.CDS.1428 or Photobacterium_phosphoreum_S20_bc16__testmultiplegenomes.RAST.CDS.1429

58. CDP-diacylglycerol synthetase (n-C18:1), EC 2.7.7.41
   CTP + H+ + 1,2-dioctadec-11-enoyl-sn-glycerol 3-phosphate → CDP-1,2-dioctadec-11-enoylglycerol + Diphosphate  (cytosol)
   Genes: Photobacterium_phosphoreum_S20_bc16__testmultiplegenomes.RAST.CDS.2373

59. Phosphatidylglycerol synthase (n-C18:1), EC 2.7.8.5
   CDP-1,2-dioctadec-11-enoylglycerol + Glycerol 3-phosphate → CMP + H+ + Phosphatidylglycerophosphate (dioctadec-11-enoyl, n-C18:1)  (cytosol)
   Genes: Photobacterium_phosphoreum_S20_bc16__testmultiplegenomes.RAST.CDS.3002

60. phosphatidylglycerol phosphate phosphatase (n-C18:1), EC 3.1.3.27
   H2O + Phosphatidylglycerophosphate (dioctadec-11-enoyl, n-C18:1) → Phosphatidylglycerol (dioctadec-11-enoyl, n-C18:1) + phosphate  (cytosol)
   Genes: Photobacterium_phosphoreum_S20_bc16__testmultiplegenomes.RAST.CDS.1134 or Photobacterium_phosphoreum_S20_bc16__testmultiplegenomes.RAST.CDS.374

61. Phosphatidylserine syntase (n-C18:1), EC 2.7.8.8
   CDP-1,2-dioctadec-11-enoylglycerol + L-serine → CMP + H+ + phosphatidylserine (dioctadec-11-enoyl, n-C18:1)  (cytosol)
   Genes: Photobacterium_phosphoreum_S20_bc16__testmultiplegenomes.RAST.CDS.1635

62. Phosphatidylserine decarboxylase (n-C18:1), EC 4.1.1.65
   H+ + phosphatidylserine (dioctadec-11-enoyl, n-C18:1) → CO2 + phosphatidylethanolamine (dioctadec-11-enoyl, n-C18:1)  (cytosol)
   Genes: Photobacterium_phosphoreum_S20_bc16__testmultiplegenomes.RAST.CDS.207 or Photobacterium_phosphoreum_S20_bc16__testmultiplegenomes.RAST.CDS.456 or Photobacterium_phosphoreum_S20_bc16__testmultiplegenomes.RAST.CDS.1561

63. Lysophospholipase L1 (2-acylglycerophosphotidate, n-C18:1)
   1-octadec-11-enoyl-sn-glycerol 3-phosphate + H2O → Glycerol 3-phosphate + H+ + octadecenoate (n-C18:1)  (cytosol)
   Genes: Photobacterium_phosphoreum_S20_bc16__testmultiplegenomes.RAST.CDS.3598 or Photobacterium_phosphoreum_S20_bc16__testmultiplegenomes.RAST.CDS.1870 or Photobacterium_phosphoreum_S20_bc16__testmultiplegenomes.RAST.CDS.3597

64. anteisopentadecanoyl-glycerol-3-phosphate O-acyltransferase
   fa4coa,Anteiso-C15:0 CoA Anteisopentadecanoyl-CoA + Glycerol 3-phosphate + H+ → 1-anteisopentadecanoyl-sn-glycerol 3-phosphate (12-methyl-tetradecanoyl, anteiso-C15) + CoA  (cytosol)
   Genes: Photobacterium_phosphoreum_S20_bc16__testmultiplegenomes.RAST.CDS.1897

65. anteisoheptadecanoyl-glycerol-3-phosphate O-acyltransferase
   fa12coa,Anteiso-C17:0 CoA Anteisoheptadecanoyl-CoA + Glycerol 3-phosphate → 1-anteisoheptadecanoyl-sn-glycerol 3-phosphate (14-methyl-hexadecanoyl, anteiso-C17) + CoA  (cytosol)
   Genes: Photobacterium_phosphoreum_S20_bc16__testmultiplegenomes.RAST.CDS.1897

66. isotetradecanoyl-glycerol-3-phosphate O-acyltransferase
   Glycerol 3-phosphate + H+ + fa1coa,Iso-C14:0 CoA Isotetradecanoyl-CoA → 1-isotetradecanoyl-sn-glycerol 3-phosphate (12-methyl-tridecanoyl, iso-C14) + CoA  (cytosol)
   Genes: Photobacterium_phosphoreum_S20_bc16__testmultiplegenomes.RAST.CDS.1897

67. isopentadecanoyl-glycerol-3-phosphate O-acyltransferase
   Glycerol 3-phosphate + H+ + fa3coa,Iso-C15:0 CoA Isopentadecanoyl-CoA → 1-isopentadecanoyl-sn-glycerol 3-phosphate (13-methyl-tetradecanoyl, iso-C15) + CoA  (cytosol)
   Genes: Photobacterium_phosphoreum_S20_bc16__testmultiplegenomes.RAST.CDS.1897

68. isohexadecanoyl-glycerol-3-phosphate O-acyltransferase
   Glycerol 3-phosphate + H+ + fa6coa,Iso-C16:0 CoA Isohexadecanoyl-CoA → 1-isohexadecanoyl-sn-glycerol 3-phosphate (14-methyl-pentadecanoyl, iso-C16) + CoA  (cytosol)
   Genes: Photobacterium_phosphoreum_S20_bc16__testmultiplegenomes.RAST.CDS.1897

69. isoheptadecanoyl-glycerol-3-phosphate O-acyltransferase
   Glycerol 3-phosphate + fa11coa, Iso-C17:0 CoA Isoheptadecanoyl-CoA → 1-isoheptadecanoyl-sn-glycerol 3-phosphate (15-methyl-hexadecanoyl, iso-C17) + CoA  (cytosol)
   Genes: Photobacterium_phosphoreum_S20_bc16__testmultiplegenomes.RAST.CDS.1897

70. Glycerol-3-Phosphate Dehydrogenase (NAD), EC 1.1.1.8, 1.1.1.94
   Glycerol 3-phosphate + NAD+ ⇌ Dihydroxyacetone phosphate + H+ + NADH  (cytosol)
   Genes: Photobacterium_phosphoreum_S20_bc16__testmultiplegenomes.RAST.CDS.1959

71. Alkaline Phosphatase, EC 3.1.3, 3.1.3.1, 3.1.3.2
   Dihydroxyacetone phosphate + H2O → glycerone + phosphate  (cytosol)
   Genes: Photobacterium_phosphoreum_S20_bc16__testmultiplegenomes.RAST.CDS.588

72. glycerol-3-phosphate dehydrogenase (NADP), EC 1.1.1.94
   Glycerol 3-phosphate + NADP+ → Dihydroxyacetone phosphate + H+ + NADPH  (cytosol)
   Genes: Photobacterium_phosphoreum_S20_bc16__testmultiplegenomes.RAST.CDS.1959

73. glycerol-3-phosphate dehydrogenase (ubiquinone-8)
   Glycerol 3-phosphate + Ubiquinone-8 → Dihydroxyacetone phosphate + Ubiquinol-8  (cytosol)
   Genes: Photobacterium_phosphoreum_S20_bc16__testmultiplegenomes.RAST.CDS.1893 or Photobacterium_phosphoreum_S20_bc16__testmultiplegenomes.RAST.CDS.2930 or (Photobacterium_phosphoreum_S20_bc16__testmultiplegenomes.RAST.CDS.2932 and Photobacterium_phosphoreum_S20_bc16__testmultiplegenomes.RAST.CDS.2931)

74. glycerol-3-phosphate dehydrogenase (menaquinone-8)
   Glycerol 3-phosphate + Menaquinone 8 → Dihydroxyacetone phosphate + Menaquinol 8  (cytosol)
   Genes: Photobacterium_phosphoreum_S20_bc16__testmultiplegenomes.RAST.CDS.1893 or (Photobacterium_phosphoreum_S20_bc16__testmultiplegenomes.RAST.CDS.2932 and Photobacterium_phosphoreum_S20_bc16__testmultiplegenomes.RAST.CDS.2931)

75. glycerol-3-phosphate dehydrogenase (demethylmenaquinone-8), EC 1.1.99.5
   2-Demethylmenaquinone 8 + Glycerol 3-phosphate → 2-Demethylmenaquinol 8 + Dihydroxyacetone phosphate  (cytosol)
   Genes: Photobacterium_phosphoreum_S20_bc16__testmultiplegenomes.RAST.CDS.1893 or (Photobacterium_phosphoreum_S20_bc16__testmultiplegenomes.RAST.CDS.2931 and Photobacterium_phosphoreum_S20_bc16__testmultiplegenomes.RAST.CDS.2932)

76. glycerol 3 phosphate dehydrogenase FAD irreversible
   FAD + Glycerol 3-phosphate → Dihydroxyacetone phosphate + FADH2  (cytosol)
   Genes: Photobacterium_phosphoreum_S20_bc16__testmultiplegenomes.RAST.CDS.2932 or Photobacterium_phosphoreum_S20_bc16__testmultiplegenomes.RAST.CDS.2931 or Photobacterium_phosphoreum_S20_bc16__testmultiplegenomes.RAST.CDS.1893

77. anteisopentadecanoyl-CDPdiacylglycerolsn-glycerol-3-phosphate 3-phosphatidyltransferase
   CDP-1,2-dianteisopentadecanoylglycerol (12-methyl-tetradecanoyl, anteiso-C15) + Glycerol 3-phosphate → CMP + H+ + Phosphatidylglycerophosphate (12-methyl-tetradecanoyl, anteiso-C15)  (cytosol)
   Genes: Photobacterium_phosphoreum_S20_bc16__testmultiplegenomes.RAST.CDS.3002

78. anteisopentadecanoyl-Phosphatidylglycerophosphate phosphohydrolase
   H2O + Phosphatidylglycerophosphate (12-methyl-tetradecanoyl, anteiso-C15) → Phosphatidylglycerol (12-methyl-tetradecanoyl, anteiso-C15) + phosphate  (cytosol)
   Genes: Photobacterium_phosphoreum_S20_bc16__testmultiplegenomes.RAST.CDS.1134 or Photobacterium_phosphoreum_S20_bc16__testmultiplegenomes.RAST.CDS.374

79. anteisoheptadecanoyl-CDPdiacylglycerolsn-glycerol-3-phosphate 3-phosphatidyltransferase
   CDP-1,2-dianteisoheptadecanoylglycerol (14-methyl-hexadecanoyl, anteiso-C17) + Glycerol 3-phosphate → CMP + H+ + Phosphatidylglycerophosphate (14-methyl-hexadecanoyl, anteiso-C17)  (cytosol)
   Genes: Photobacterium_phosphoreum_S20_bc16__testmultiplegenomes.RAST.CDS.3002

80. anteisoheptadecanoyl-Phosphatidylglycerophosphate phosphohydrolase
   H2O + Phosphatidylglycerophosphate (14-methyl-hexadecanoyl, anteiso-C17) → Phosphatidylglycerol (14-methyl-hexadecanoyl, anteiso-C17) + phosphate  (cytosol)
   Genes: Photobacterium_phosphoreum_S20_bc16__testmultiplegenomes.RAST.CDS.1134 or Photobacterium_phosphoreum_S20_bc16__testmultiplegenomes.RAST.CDS.374

81. isotetradecanoyl-CDPdiacylglycerolsn-glycerol-3-phosphate 3-phosphatidyltransferase
   CDP-1,2-diisotetradecanoylglycerol (12-methyl-tridecanoyl, iso-C14) + Glycerol 3-phosphate → CMP + H+ + Phosphatidylglycerophosphate (12-methyltridecanoyl, iso-C14)  (cytosol)
   Genes: Photobacterium_phosphoreum_S20_bc16__testmultiplegenomes.RAST.CDS.3002

82. isotetradecanoyl-Phosphatidylglycerophosphate phosphohydrolase
   H2O + Phosphatidylglycerophosphate (12-methyltridecanoyl, iso-C14) → Phosphatidylglycerol (12-methyltridecanoyl, iso-C14) + phosphate  (cytosol)
   Genes: Photobacterium_phosphoreum_S20_bc16__testmultiplegenomes.RAST.CDS.1134 or Photobacterium_phosphoreum_S20_bc16__testmultiplegenomes.RAST.CDS.374

83. isopentadecanoyl-CDPdiacylglycerolsn-glycerol-3-phosphate 3-phosphatidyltransferase
   CDP-1,2-diisopentadecanoylglycerol (13-methyl-tetradecanoyl, iso-C15) + Glycerol 3-phosphate → CMP + H+ + Phosphatidylglycerophosphate (13-methyltetradecanoyl, iso-C15)  (cytosol)
   Genes: Photobacterium_phosphoreum_S20_bc16__testmultiplegenomes.RAST.CDS.3002